GMP biosynthesis in Chromobacterium paludis

Class: Purine metabolism. Proteins placed by automatic annotation (unreviewed entries).

Sub-pathway: GMP from XMP (L-Gln route)
Step 1 of 1: GMP synthase (glutamine-hydrolyzing) (EC 6.3.5.2). Genes: guaA (FYK34_11710, A0A5C1DHJ2)
  XMP + L-glutamine + ATP + H2O = GMP + L-glutamate + AMP + diphosphate + 2 H(+) [RHEA:11680]
